# Protein homeostasis > ubiquitin-proteasome system > ubiquitin-fold protein deconjugation > ubiquitin deconjugation > OTU deubiquitinase activities > deubiquitinase (OTU6-12)

Organism: Selaginella moellendorffii
Source: MapMan bin assignment (PLAZA 5.0)

Genes assigned to this bin (4):
SMO343G0004 SMO196G0254 SMO361G0078 SMO196G0226

Identifier: 19.2.3.1.2.5
Parent bin: Protein homeostasis > ubiquitin-proteasome system > ubiquitin-fold protein deconjugation > ubiquitin deconjugation > OTU deubiquitinase activities
